Caprolactam degradation - Tistrella mobilis
KEGG pathway tmo00930
Organism: Tistrella mobilis (Prokaryotes > Bacteria > Alphaproteobacteria > Tistrella)
Derived from the reference map by orthology, which does not show that the pathway is active here.
Class: Metabolism > Xenobiotics biodegradation and metabolism

Reactions:
* epsilon-Caprolactone => 6-Hydroxyhexanoic acid. epsilon-Caprolactone + H2O <=> 6-Hydroxyhexanoic acid (R03751, EC 3.1.1.17). Catalysed by gluconolactonase: TMO_1906, TMO_2465.
* Adipyl-CoA => 5-Carboxy-2-pentenoyl-CoA. Adipyl-CoA + FAD <=> 5-Carboxy-2-pentenoyl-CoA + FADH2 (R06943, EC 1.3.99.-). Catalysed by acyl-CoA dehydrogenase: mmgC (TMO_0225).
* 5-Carboxy-2-pentenoyl-CoA => (3S)-3-Hydroxyadipyl-CoA. 5-Carboxy-2-pentenoyl-CoA + H2O <=> (3S)-3-Hydroxyadipyl-CoA (R06942, EC 4.2.1.17). Catalysed by enoyl-CoA hydratase: TMO_3563.
* (3S)-3-Hydroxyadipyl-CoA => 3-Oxoadipyl-CoA. (3S)-3-Hydroxyadipyl-CoA + NAD+ <=> 3-Oxoadipyl-CoA + NADH + H+ (R06941, EC 1.1.1.157, 1.1.1.35). Catalysed by 3-hydroxyacyl-CoA dehydrogenase: TMO_c0211.
* Cyclohexyl isocyanide => N-Cyclohexylformamide. N-Cyclohexylformamide <=> Cyclohexyl isocyanide + H2O (R05771, EC 4.2.1.103). Catalysed by cyclohexyl-isocyanide hydratase: TMO_0792, TMO_2584.
